Path2Models BMID000000140358: Phosphonate and phosphinate metabolism
Organism: Xanthomonas campestris pv. vesicatoria (strain 85-10)
2 reactions and 3 genes.
The model assigns no subsystems; reactions are grouped by the KEGG pathway of their KEGG reaction, so a group may be only a fragment of its pathway. Arrows are two-way because the pipeline did not curate directions.

reaction | equation | compartment | EC | gene rule | PMID
MNXR6705_i: Phosphonoacetate phosphonohydrolase | H2O + hydrogen phosphonatoacetate(2-) <=> H(+) + acetate + phosphate | intracellular | 3.11.1.2 | XCV1415 | -
MNXR18463_i: acetyl-CoA:demethylphosphinothricin N-acetyltransferase | H(+) + CoA + N-acetyl demethylphosphinothricin <=> acetyl-CoA(4-) + demethyl-phosphinothricin | intracellular | 2.3.1.- | XCV2502 or XCV3915 | -

Genes: XCV1415, XCV2502, XCV3915